A KEGG organism pathway
Organism: Janthinobacterium svalbardensis (Prokaryotes > Bacteria > Betaproteobacteria > Janthinobacterium)
Derived from the reference map by orthology, which does not show that the pathway is active here.

Genes
- CNX70_01955: long-chain fatty acid--CoA ligase [K01897; EC 6.2.1.3]
- CNX70_12230: long-chain fatty acid--CoA ligase [K01897; EC 6.2.1.3]
- CNX70_13245: hypothetical protein [K01897; EC 6.2.1.3]
- CNX70_27655: long-chain fatty acid--CoA ligase [K01897; EC 6.2.1.3]
- CNX70_27660: long-chain fatty acid--CoA ligase [K01897; EC 6.2.1.3]
- CNX70_00200: NAD(+) diphosphatase [K03426; EC 3.6.1.22]
- CNX70_10885: FAD-binding oxidoreductase [K00803; EC 2.5.1.26]
- CNX70_08735: isocitrate dehydrogenase (NADP(+)) [K00031; EC 1.1.1.42]
- CNX70_17380: isocitrate dehydrogenase (NADP(+)) [K00031; EC 1.1.1.42]
- CNX70_01010: hydroxymethylglutaryl-CoA lyase [K01640; EC 4.1.3.4]
- CNX70_04950: catalase [K03781; EC 1.11.1.6]
- CNX70_15635: catalase [K03781; EC 1.11.1.6]
- CNX70_24395: catalase HPII [K03781; EC 1.11.1.6]
- CNX70_08370: superoxide dismutase [Fe] [K04564; EC 1.15.1.1]

This pathway is Peroxisome - Janthinobacterium svalbardensis.
KEGG pathway jsv04146
Class: Cellular Processes > Transport and catabolism
